Organism: Mus musculus (translated from human by orthology)
Evidence: text mining, prediction, high-throughput screens or automatic expansion of pathway diagrams; not curated as such by hand

Text-mined or predicted regulation:
1. Ar (Androgen receptor) regulates transcription of [this gene product] [HTRIdb, ReMap, DoRothEA confidence D; PMID 20610535]
2. Transcription factors without a cited paper, each regulates transcription of [this gene product]: Atf1, Atf7, Bhlhe22, Cbx2, Cdx2, Cebpg, Creb1, Creb3, Ets1, Etv1, Fosl1, Foxp1, Gabpa, Gata1, Gata6, Gm28047, Jun, Klf4, Klf5, Klf9, Maff, Mafg, Myb, Myod1, Nfe2, Nfe2l1, Nfe2l2, Nfic, Nr1h2, Nr3c1, Pbx2, Pgr, Pknox1, Pou4f2, Prox1, Runx1, Runx2, Six2, Smad3, Snai2, Tcf12, Tcf4, Tcf7l2, Tead4, Tp63, Zc3h8, Zfp644, Znf24, Znf750 [ReMap, DoRothEA confidence D]; Bach1, Erg, Smad1 [ARACNe-GTEx, ReMap, DoRothEA confidence C]; Cebpa, Ctcf, E2f1, Egr1, Foxa1, Hnf4a, Mitf, Prdm14, Stat1 [PAZAR, DoRothEA confidence D]; Esr1, Fos, Gata3, Tal1, Tfap2c [PAZAR, ReMap, DoRothEA confidence B]; Gata2 [HOCOMOCO, PAZAR, ReMap, DoRothEA confidence B]; Rela, Twist1 [HOCOMOCO, ReMap, DoRothEA confidence C]; Sox11 [JASPAR, ReMap, DoRothEA confidence C]

Target: Tanc1
Identifier: Q0VGY8
Protein name: Protein TANC1